Clusters of the STRING functional association network
Organism: Pediococcus acidilactici

Mixed, incl. Rhodanese-like domain, and Glucuronate metabolic process: AOW73562.1, AOW73563.1, AOW73564.1, AOW73565.1, AOW73566.1, AOW73567.1, AOW73568.1
Import across plasma membrane, and Helix_turn_helix gluconate operon transcriptional repressor: AOW73521.1, AOW73522.1, AOW73523.1, AOW73524.1, AOW73557.1, AOW73558.1, AOW75349.1, AOW73559.1, AOW73560.1, AOW73561.1, AOW74402.1, AOW74403.1, AOW74404.1, AOW74405.1, AOW74406.1, AOW74407.1, agaS, AOW74643.1, AOW74644.1, AOW74645.1, AOW74646.1, AOW74647.1, AOW74648.1, AOW74661.1, AOW74888.1, AOW74889.1, AOW74890.1, AOW74891.1, AOW74892.1, AOW74893.1, AOW74956.1, AOW75063.1, AOW75131.1, AOW75166.1, AOW75190.1, AOW75191.1, AOW75192.1, AOW75193.1, AOW75194.1, AOW75195.1, AOW75196.1, AOW75197.1, AOW75198.1, AOW75199.1, AOW75200.1, AOW75201.1
Import across plasma membrane, and Protein glycosylation: AOW73522.1, AOW73523.1, AOW73524.1, AOW73557.1, AOW73558.1, AOW75349.1, AOW73559.1, AOW73561.1, AOW74402.1, AOW74404.1, AOW74405.1, AOW74406.1, AOW74407.1, agaS, AOW74643.1, AOW74644.1, AOW74645.1, AOW74646.1, AOW74647.1, AOW74648.1, AOW74889.1, AOW74890.1, AOW74891.1, AOW74892.1, AOW74893.1, AOW75194.1, AOW75195.1, AOW75196.1, AOW75199.1
Import across plasma membrane, and Protein glycosylation: AOW73522.1, AOW73523.1, AOW73524.1, AOW74402.1, AOW74404.1, AOW74405.1, AOW74406.1, AOW74407.1, agaS, AOW74643.1, AOW74644.1, AOW74645.1, AOW74646.1, AOW74647.1, AOW74648.1, AOW74889.1, AOW74890.1, AOW74891.1, AOW74892.1, AOW74893.1, AOW75194.1, AOW75195.1, AOW75196.1, AOW75199.1
Mixed, incl. PTS system sorbose subfamily IIB component, and PTS system sorbose-specific iic component: AOW73522.1, AOW73523.1, AOW73524.1, AOW74402.1, AOW74404.1, AOW74405.1, AOW74406.1, AOW74407.1, AOW74889.1, AOW74890.1, AOW74891.1, AOW74892.1, AOW74893.1, AOW75194.1, AOW75195.1, AOW75196.1, AOW75199.1
Mixed, incl. PTS system sorbose-specific iic component, and PTS system mannose/fructose/sorbose family IID component: AOW73522.1, AOW73523.1, AOW73524.1, AOW74402.1, AOW74406.1, AOW75196.1, AOW75199.1
PTS system sorbose-specific iic component, and PTS system sorbose subfamily IIB component: AOW74889.1, AOW74890.1, AOW74891.1, AOW74892.1, AOW75194.1, AOW75195.1
Mixed, incl. Phosphotransferase system, mannose/fructose/sorbose family IID component, and PTS system mannose/sorbose specific IIA subunit: AOW74644.1, AOW74645.1, AOW74646.1, AOW74647.1, AOW74648.1
Mixed, incl. Calcineurin-like phosphoesterase, and Uncharacterised 5xTM membrane BCR, YitT family COG1284: AOW73557.1, AOW73558.1, AOW75349.1, AOW73559.1, AOW73561.1
Helix_turn_helix gluconate operon transcriptional repressor, and L-glutamine aminotransferase activity: AOW73521.1, AOW73560.1, AOW74661.1, AOW74956.1, AOW75063.1, AOW75190.1, AOW75191.1, AOW75192.1, AOW75193.1, AOW75197.1, AOW75198.1, AOW75200.1, AOW75201.1
UTRA domain, and L-glutamine aminotransferase activity: AOW73560.1, AOW75063.1, AOW75192.1, AOW75193.1, AOW75197.1, AOW75198.1
Mixed, incl. Pentose phosphate pathway, and Galactose metabolism: AOW73526.1, AOW73527.1, AOW73528.1, AOW75348.1, AOW73529.1, AOW73530.1, AOW73531.1, AOW73532.1, AOW73533.1, AOW73534.1, AOW73535.1, AOW73537.1, AOW73538.1, AOW73539.1, AOW73540.1, AOW73541.1, AOW73542.1, AOW73543.1, AOW73544.1, AOW73545.1, AOW73546.1, AOW73547.1, AOW73548.1, AOW73549.1, AOW73550.1, AOW73551.1, AOW73552.1, AOW73553.1, AOW73554.1, AOW73555.1
Mixed, incl. Pentose phosphate pathway, and Galactose metabolism: AOW73526.1, AOW73527.1, AOW73528.1, AOW75348.1, AOW73529.1, AOW73530.1, AOW73531.1, AOW73532.1, AOW73533.1, AOW73534.1, AOW73535.1, AOW73537.1, AOW73538.1, AOW73539.1, AOW73540.1, AOW73541.1, AOW73542.1, AOW73543.1
Mixed, incl. Galactose metabolism, and 5-dehydro-2-deoxygluconokinase activity: AOW73526.1, AOW73527.1, AOW73528.1, AOW75348.1, AOW73529.1, AOW73530.1, AOW73531.1, AOW73532.1, AOW73533.1, AOW73534.1, AOW73535.1, AOW73537.1
Galactose metabolism, and Protein catabolic process: AOW73529.1, AOW73531.1, AOW73532.1, AOW73533.1, AOW73534.1, AOW73535.1, AOW73537.1
Mixed, incl. 5-dehydro-2-deoxygluconokinase activity, and Polysaccharide catabolic process: AOW73526.1, AOW73527.1, AOW73528.1, AOW75348.1, AOW73530.1
Mixed, incl. 5-dehydro-2-deoxygluconokinase activity, and orotidine-5-phosphate decarboxylase activity: AOW73538.1, AOW73539.1, AOW73540.1, AOW73541.1, AOW73542.1
Mixed, incl. PRD domain, and Cys/Met metabolism PLP-dependent enzyme: AOW73544.1, AOW73545.1, AOW73546.1, AOW73547.1, AOW73548.1, AOW73549.1, AOW73550.1, AOW73551.1, AOW73552.1, AOW73553.1, AOW73554.1, AOW73555.1
Mixed, incl. Cys/Met metabolism PLP-dependent enzyme, and Deacetylase activity: AOW73548.1, AOW73549.1, AOW73550.1, AOW73551.1, AOW73552.1
Mixed, incl. Rhamnose metabolic process, and Parallel beta-helix repeats: AOW73511.1, AOW73513.1, AOW73514.1, rhaB, AOW73516.1, rhaA, rhaD, AOW75347.1, AOW73519.1, AOW73520.1, AOW73631.1, AOW73632.1, AOW74248.1, AOW74929.1, AOW75004.1
Mixed, incl. Rhamnose metabolic process, and Parallel beta-helix repeats: AOW73511.1, AOW73513.1, AOW73514.1, rhaB, AOW73516.1, rhaA, rhaD, AOW75347.1, AOW73519.1, AOW73520.1
Rhamnose metabolic process: AOW73511.1, rhaB, AOW73516.1, rhaA, rhaD
Mixed, incl. Permease for cytosine/purines, uracil, thiamine, allantoin, and PspC domain: AOW73631.1, AOW73632.1, AOW74248.1, AOW74929.1, AOW75004.1
Mixed, incl. K homology domain-like, alpha/beta, and Peptidase M50: pyrH, frr, AOW73731.1, AOW73732.1, rseP, rimP, nusA, AOW73738.1, infB, rbfA, truB, AOW73743.1
Mixed, incl. Nucleoplasm, and Putative sugar-binding domain: AOW74898.1, AOW75388.1, AOW74899.1, AOW75400.1, AOW75229.1, AOW75230.1, AOW75231.1
K homology domain-like, alpha/beta, and Initiation factor: rimP, nusA, AOW73738.1, infB, rbfA
Mixed, incl. LysR, substrate-binding, and DNA binding HTH domain, AraC-type: AOW73760.1, AOW73761.1, AOW73762.1, AOW75381.1, AOW74490.1, AOW74491.1, AOW74565.1, AOW74566.1, AOW74567.1, AOW74584.1, AOW74585.1, AOW74809.1, AOW74810.1, AOW74811.1, AOW74812.1, AOW74813.1, AOW74814.1, AOW74815.1, AOW74882.1, AOW74997.1, AOW75020.1, AOW75021.1
Mixed, incl. LysR, substrate-binding, and DNA binding HTH domain, AraC-type: AOW73760.1, AOW73761.1, AOW73762.1, AOW75381.1, AOW74490.1, AOW74491.1, AOW74565.1, AOW74566.1, AOW74567.1, AOW74584.1, AOW74585.1, AOW74882.1, AOW74997.1, AOW75020.1, AOW75021.1
DNA binding HTH domain, AraC-type, and LOG family: AOW73760.1, AOW73761.1, AOW73762.1, AOW74882.1, AOW74997.1
Mixed, incl. LysR, substrate-binding, and Membrane transport protein: AOW75381.1, AOW74490.1, AOW74491.1, AOW74584.1, AOW74585.1, AOW75020.1, AOW75021.1
Mixed, incl. Hexapeptide transferase, conserved site, and Aldo/keto reductase, conserved site: AOW74809.1, AOW74810.1, AOW74811.1, AOW74812.1, AOW74813.1
Mixed, incl. Polysaccharide biosynthetic process, and Glycosyltransferase activity: AOW73570.1, AOW73835.1, AOW73946.1, AOW74175.1, AOW74176.1, AOW74177.1, AOW74178.1, AOW74179.1, AOW74180.1, AOW74181.1, secA, AOW74414.1, AOW74589.1, A4V11_06240, AOW74678.1, AOW74679.1, AOW74680.1, AOW74681.1, AOW74682.1, AOW74683.1, AOW74684.1, AOW74685.1, AOW74686.1, AOW74687.1, AOW74688.1, AOW74689.1, AOW74690.1, AOW74830.1, AOW74831.1, AOW74913.1, AOW74914.1, AOW75018.1, AOW75031.1, AOW75055.1, AOW75056.1, AOW75078.1, AOW75135.1, AOW75157.1, AOW75266.1, AOW75267.1, AOW75268.1, AOW75269.1, AOW75270.1, AOW75271.1, AOW75272.1, AOW75273.1, AOW75274.1, AOW75275.1, AOW75276.1, AOW75277.1, AOW75278.1, AOW75403.1, AOW75279.1, AOW75280.1, AOW75281.1, AOW75282.1, AOW75312.1, AOW75313.1, AOW75314.1, mprF
Mixed, incl. Polysaccharide biosynthetic process, and O-Antigen nucleotide sugar biosynthesis: AOW73570.1, AOW73835.1, AOW73946.1, AOW74414.1, AOW74678.1, AOW74679.1, AOW74680.1, AOW74681.1, AOW74682.1, AOW74683.1, AOW74684.1, AOW74685.1, AOW74686.1, AOW74687.1, AOW74688.1, AOW74689.1, AOW74690.1, AOW75055.1, AOW75056.1, AOW75078.1, AOW75135.1, AOW75266.1, AOW75267.1, AOW75268.1, AOW75269.1, AOW75270.1, AOW75271.1, AOW75272.1, AOW75273.1, AOW75274.1, AOW75275.1, AOW75276.1, AOW75277.1, AOW75278.1, AOW75403.1, AOW75279.1, AOW75280.1, AOW75281.1, AOW75282.1, AOW75312.1, AOW75313.1, AOW75314.1, mprF
Mixed, incl. Polysaccharide biosynthetic process, and Polyketide sugar unit biosynthesis: AOW73570.1, AOW73946.1, AOW74414.1, AOW74678.1, AOW74679.1, AOW74680.1, AOW74681.1, AOW74682.1, AOW74683.1, AOW74684.1, AOW74685.1, AOW74686.1, AOW74687.1, AOW74688.1, AOW74689.1, AOW74690.1, AOW75135.1, AOW75266.1, AOW75267.1, AOW75268.1, AOW75269.1, AOW75270.1, AOW75271.1, AOW75272.1, AOW75273.1, AOW75274.1, AOW75275.1, AOW75276.1, AOW75277.1, AOW75278.1, AOW75403.1, AOW75279.1, AOW75280.1, AOW75281.1, AOW75282.1
Polyketide sugar unit biosynthesis, and Polysaccharide biosynthetic process: AOW73946.1, AOW75266.1, AOW75267.1, AOW75268.1, AOW75269.1, AOW75270.1, AOW75271.1, AOW75272.1, AOW75273.1, AOW75274.1, AOW75275.1, AOW75276.1, AOW75277.1, AOW75278.1, AOW75403.1, AOW75279.1, AOW75280.1, AOW75281.1, AOW75282.1
Mixed, incl. Capsule organization, and Bacterial sugar transferase: AOW75267.1, AOW75268.1, AOW75269.1, AOW75270.1, AOW75271.1, AOW75272.1
Polyketide sugar unit biosynthesis: AOW73946.1, AOW75276.1, AOW75277.1, AOW75278.1, AOW75279.1
Mixed, incl. Glycosyl transferase WecG/TagA/CpsF, and Acyltransferase family: AOW73570.1, AOW74414.1, AOW74678.1, AOW74679.1, AOW74680.1, AOW74681.1, AOW74682.1, AOW74683.1, AOW74684.1, AOW74685.1, AOW74686.1, AOW74687.1, AOW74688.1, AOW74689.1, AOW74690.1, AOW75135.1
Mixed, incl. Acyltransferase family, and Monooxygenase: AOW74678.1, AOW74679.1, AOW74680.1, AOW74681.1, AOW74682.1, AOW74683.1, AOW74684.1, AOW74685.1, AOW74686.1, AOW74687.1, AOW74688.1
Mixed, incl. Monooxygenase, and Bacterial sugar transferase: AOW74682.1, AOW74683.1, AOW74684.1, AOW74686.1, AOW74687.1
